Regulon: Gorai.001G184300 targets
Species: Gossypium raimondii
Database: PlantRegMap
Method: promoter scan with the factor's binding motif, no further support

Genes with the motif in their promoter (563):
Gorai.010G094200, Gorai.002G211500, Gorai.005G055800, Gorai.005G127700, Gorai.010G246300, Gorai.006G064300, Gorai.006G036200, Gorai.012G074500, Gorai.006G273700, Gorai.010G040900, Gorai.007G071200, Gorai.003G175700, Gorai.001G051600, Gorai.007G069400, Gorai.009G162900, Gorai.011G295500, Gorai.006G099600, Gorai.009G215200, Gorai.007G331800, Gorai.007G224300, Gorai.004G001000, Gorai.001G158400, Gorai.013G249700, Gorai.008G122700, Gorai.011G258200,
Gorai.010G041500, Gorai.008G076200, Gorai.007G251400, Gorai.005G162100, Gorai.008G005200, Gorai.010G079800, Gorai.005G011600, Gorai.005G162900, Gorai.004G072900, Gorai.001G234500, Gorai.003G090100, Gorai.008G153700, Gorai.003G054800, Gorai.011G294300, Gorai.012G033000, Gorai.006G055300, Gorai.013G200200, Gorai.008G064200, Gorai.013G091000, Gorai.011G220700, Gorai.006G126100, Gorai.007G000100, Gorai.001G000300, Gorai.005G097700, Gorai.007G263400,
Gorai.N008500, Gorai.012G113300, Gorai.009G211100, Gorai.007G033900, Gorai.010G074700, Gorai.009G193900, Gorai.001G065100, Gorai.008G260200, Gorai.007G361600, Gorai.007G298700, Gorai.005G070500, Gorai.002G267500, Gorai.006G263700, Gorai.007G016700, Gorai.006G063700, Gorai.007G174900, Gorai.009G199200, Gorai.008G040000, Gorai.009G296200, Gorai.006G119800, Gorai.005G174200, Gorai.007G082800, Gorai.012G091400, Gorai.006G163800, Gorai.007G266200,
Gorai.005G190700, Gorai.008G067500, Gorai.008G089900, Gorai.005G198500, Gorai.011G248000, Gorai.010G041800, Gorai.002G148300, Gorai.009G116900, Gorai.008G254300, Gorai.006G152700, Gorai.004G086300, Gorai.010G035900, Gorai.001G156800, Gorai.010G042900, Gorai.006G154500, Gorai.006G115400, Gorai.012G035300, Gorai.009G429000, Gorai.007G052000, Gorai.004G147000, Gorai.009G322500, Gorai.003G055900, Gorai.003G033200, Gorai.011G015800, Gorai.006G080200,
Gorai.009G248400, Gorai.004G197100, Gorai.005G042300, Gorai.012G010200, Gorai.008G272300, Gorai.007G199700, Gorai.013G212900, Gorai.012G025900, Gorai.009G210300, Gorai.007G369900, Gorai.007G020200, Gorai.008G047700, Gorai.013G100200, Gorai.007G306100, Gorai.004G209100, Gorai.004G121200, Gorai.008G004900, Gorai.009G397000, Gorai.009G180700, Gorai.004G067900, Gorai.002G126900, Gorai.006G271100, Gorai.008G141100, Gorai.007G062500, Gorai.009G151300,
Gorai.004G027700, Gorai.008G028000, Gorai.013G269000, Gorai.008G236300, Gorai.004G236100, Gorai.002G117800, Gorai.012G160000, Gorai.005G002100, Gorai.011G115300, Gorai.004G238200, Gorai.006G026800, Gorai.012G036500, Gorai.007G087700, Gorai.006G159500, Gorai.010G165300, Gorai.002G204100, Gorai.005G190900, Gorai.005G044400, Gorai.004G198400, Gorai.010G183600, Gorai.005G071600, Gorai.007G092000, Gorai.004G047000, Gorai.009G076800, Gorai.004G201200,
Gorai.008G007000, Gorai.012G125100, Gorai.004G049200, Gorai.006G206900, Gorai.004G156600, Gorai.006G181300, Gorai.011G137700, Gorai.006G033100, Gorai.006G133000, Gorai.009G103400, Gorai.009G425900, Gorai.010G144600, Gorai.011G138400, Gorai.010G178800, Gorai.N024800, Gorai.004G278700, Gorai.011G077700, Gorai.010G046300, Gorai.009G064500, Gorai.010G154700, Gorai.010G157300, Gorai.006G235500, Gorai.004G186200, Gorai.006G099100, Gorai.006G267000,
Gorai.012G075000, Gorai.009G060500, Gorai.004G175900, Gorai.N026400, Gorai.004G159000, Gorai.009G137700, Gorai.005G054600, Gorai.009G426800, Gorai.007G038800, Gorai.008G088900, Gorai.002G142900, Gorai.007G047300, Gorai.008G216900, Gorai.001G204100, Gorai.002G242000, Gorai.007G212200, Gorai.010G091600, Gorai.001G040000, Gorai.006G184200, Gorai.007G157100, Gorai.004G016900, Gorai.006G222300, Gorai.009G426600, Gorai.003G050600, Gorai.009G070600,
Gorai.009G453400, Gorai.007G360900, Gorai.009G307000, Gorai.007G368700, Gorai.008G048500, Gorai.007G274200, Gorai.008G043500, Gorai.006G255800, Gorai.002G247500, Gorai.001G114200, Gorai.008G141000, Gorai.003G069500, Gorai.011G201900, Gorai.002G204400, Gorai.010G132200, Gorai.009G092500, Gorai.012G087500, Gorai.002G070500, Gorai.006G029200, Gorai.009G165600, Gorai.007G057500, Gorai.003G152900, Gorai.003G024900, Gorai.005G063300, Gorai.001G253700,
Gorai.004G031100, Gorai.001G162300, Gorai.010G162700, Gorai.011G254700, Gorai.006G065700, Gorai.012G101900, Gorai.002G092200, Gorai.011G072900, Gorai.010G097900, Gorai.002G108500, Gorai.006G275200, Gorai.007G228600, Gorai.008G032700, Gorai.009G244900, Gorai.007G049200, Gorai.011G112100, Gorai.013G237100, Gorai.002G000100, Gorai.009G100800, Gorai.010G216400, Gorai.004G243100, Gorai.002G153300, Gorai.003G086900, Gorai.004G049100, Gorai.008G109300,
Gorai.008G243500, Gorai.006G034800, Gorai.009G338800, Gorai.009G193000, Gorai.008G262400, Gorai.009G180300, Gorai.009G286900, Gorai.002G259600, Gorai.002G205200, Gorai.005G232600, Gorai.006G168500, Gorai.010G250100, Gorai.005G175800, Gorai.005G171900, Gorai.013G135200, Gorai.013G036000, Gorai.007G240400, Gorai.004G181500, Gorai.005G132500, Gorai.009G166500, Gorai.011G254600, Gorai.006G188700, Gorai.005G037600, Gorai.006G216500, Gorai.011G243000,
Gorai.011G254500, Gorai.011G136400, Gorai.003G114100, Gorai.002G077700, Gorai.004G182500, Gorai.004G250100, Gorai.010G220600, Gorai.001G162500, Gorai.013G080100, Gorai.006G211800, Gorai.010G154300, Gorai.007G095200, Gorai.004G133600, Gorai.007G312900, Gorai.007G007300, Gorai.003G133800, Gorai.001G177900, Gorai.002G098700, Gorai.013G113900, Gorai.006G115600, Gorai.013G036200, Gorai.013G209700, Gorai.011G195500, Gorai.002G147900, Gorai.008G063800,
Gorai.009G319200, Gorai.013G178100, Gorai.006G170700, Gorai.006G058800, Gorai.006G209900, Gorai.007G282500, Gorai.002G020800, Gorai.006G192100, Gorai.011G024500, Gorai.009G391000, Gorai.007G208800, Gorai.011G058200, Gorai.013G236800, Gorai.011G189900, Gorai.010G256200, Gorai.009G010000, Gorai.007G238400, Gorai.009G293700, Gorai.009G295700, Gorai.005G044000, Gorai.001G059000, Gorai.013G073300, Gorai.006G192400, Gorai.013G198100, Gorai.001G108900,
Gorai.007G121100, Gorai.013G044000, Gorai.012G118900, Gorai.006G225900, Gorai.008G044000, Gorai.006G122000, Gorai.004G189600, Gorai.006G189900, Gorai.007G097900, Gorai.009G391100, Gorai.009G182400, Gorai.005G112600, Gorai.012G105000, Gorai.006G039400, Gorai.009G001600, Gorai.009G175600, Gorai.009G271000, Gorai.003G134300, Gorai.002G182100, Gorai.006G186100, Gorai.013G204200, Gorai.004G051700, Gorai.005G136900, Gorai.011G288000, Gorai.005G237700,
Gorai.011G158500, Gorai.004G231400, Gorai.006G126200, Gorai.013G138400, Gorai.005G191600, Gorai.N017600, Gorai.009G273900, Gorai.006G259500, Gorai.011G125700, Gorai.009G166800, Gorai.004G220400, Gorai.009G186700, Gorai.011G057300, Gorai.003G051100, Gorai.009G078100, Gorai.012G023500, Gorai.011G034800, Gorai.008G022400, Gorai.005G069400, Gorai.007G349900, Gorai.002G120300, Gorai.N006100, Gorai.012G176800, Gorai.008G205100, Gorai.007G134300,
Gorai.001G237000, Gorai.004G207700, Gorai.008G100600, Gorai.004G183900, Gorai.007G308700, Gorai.005G001600, Gorai.002G097800, Gorai.013G146500, Gorai.005G105900, Gorai.013G171200, Gorai.005G033900, Gorai.009G113400, Gorai.001G259400, Gorai.001G007700, Gorai.009G196900, Gorai.013G244300, Gorai.006G015400, Gorai.008G117600, Gorai.007G319000, Gorai.012G127500, Gorai.008G265600, Gorai.002G119100, Gorai.007G220600, Gorai.005G224400, Gorai.005G102700,
Gorai.011G218500, Gorai.010G211300, Gorai.006G131900, Gorai.012G159900, Gorai.009G122400, Gorai.002G053000, Gorai.013G243300, Gorai.005G115500, Gorai.013G131300, Gorai.003G027500, Gorai.009G170800, Gorai.008G061700, Gorai.005G266600, Gorai.005G094900, Gorai.002G095900, Gorai.007G324100, Gorai.009G316000, Gorai.012G025600, Gorai.010G023000, Gorai.002G217500, Gorai.012G157600, Gorai.010G151800, Gorai.004G112300, Gorai.009G093700, Gorai.004G010900,
Gorai.011G077600, Gorai.007G290500, Gorai.008G163600, Gorai.009G404900, Gorai.012G010400, Gorai.011G121700, Gorai.009G386600, Gorai.009G138200, Gorai.006G204300, Gorai.012G089900, Gorai.006G047700, Gorai.009G411500, Gorai.008G163400, Gorai.011G051000, Gorai.005G037000, Gorai.006G234700, Gorai.008G216800, Gorai.012G012300, Gorai.006G094400, Gorai.002G128300, Gorai.013G150000, Gorai.007G085200, Gorai.005G061400, Gorai.013G117800, Gorai.007G209000,
Gorai.008G092700, Gorai.006G169400, Gorai.006G185000, Gorai.003G090400, Gorai.004G094100, Gorai.010G111800, Gorai.009G455900, Gorai.007G105800, Gorai.011G248900, Gorai.001G151700, Gorai.010G088300, Gorai.002G115100, Gorai.002G180300, Gorai.004G176100, Gorai.010G198900, Gorai.007G143800, Gorai.007G351000, Gorai.002G254200, Gorai.006G145900, Gorai.009G015100, Gorai.002G083200, Gorai.N027500, Gorai.005G222900, Gorai.010G090000, Gorai.009G236900,
Gorai.001G263200, Gorai.007G059000, Gorai.008G022500, Gorai.005G065700, Gorai.008G068300, Gorai.011G109500, Gorai.013G261600, Gorai.009G317400, Gorai.011G285500, Gorai.009G248200, Gorai.009G220800, Gorai.013G022500, Gorai.007G288100, Gorai.009G151400, Gorai.004G049000, Gorai.002G065500, Gorai.005G088800, Gorai.010G189400, Gorai.010G189200, Gorai.008G025200, Gorai.010G160300, Gorai.003G090200, Gorai.012G036600, Gorai.003G076100, Gorai.009G244800,
Gorai.012G032900, Gorai.007G124800, Gorai.003G018200, Gorai.001G245400, Gorai.013G181300, Gorai.011G018800, Gorai.008G163700, Gorai.011G133300, Gorai.004G235200, Gorai.007G195900, Gorai.003G059800, Gorai.004G131100, Gorai.008G241000, Gorai.009G455800, Gorai.009G151900, Gorai.010G236500, Gorai.011G032000, Gorai.007G083400, Gorai.007G189500, Gorai.009G039000, Gorai.001G162200, Gorai.002G260300, Gorai.010G041100, Gorai.002G260100, Gorai.001G107700,
Gorai.007G298900, Gorai.011G006500, Gorai.009G149600, Gorai.003G070700, Gorai.013G237000, Gorai.007G319800, Gorai.006G021900, Gorai.001G043700, Gorai.007G164400, Gorai.007G305600, Gorai.007G086700, Gorai.008G020800, Gorai.008G160800, Gorai.002G233000, Gorai.001G110700, Gorai.008G028100, Gorai.009G323700, Gorai.004G199100, Gorai.006G128800, Gorai.013G075200, Gorai.009G170500, Gorai.008G120800, Gorai.005G177700, Gorai.007G001500, Gorai.005G079500,
Gorai.011G059900, Gorai.013G174900, Gorai.008G065800, Gorai.001G038100, Gorai.008G260700, Gorai.006G186600, Gorai.007G331400, Gorai.007G378500, Gorai.011G066900, Gorai.005G249500, Gorai.013G136800, Gorai.007G198700, Gorai.002G039800
